spermine and spermidine degradation III

Organism: Calotropis gigantea
Source: CgiganteaCyc enzyme list, placed on PMN pathways by enzyme name (computationally predicted pathway/genome database)

Identifier: PWY-6441
Synonyms: polyamine degradation III
Pathway class: Spermine and Spermidine Degradation
Evidence in the reference record: computational

Summary (from the reference record of this pathway):
General Background Polyamines are widespread in both prokaryotes and eukaryotes, with spermine, spermidine, and putrescine being the most abundant ones. Polyamines play important roles in cell growth and differentiation, in responses to abiotic stress such as potassium deficiency, osmotic shock, drought and salt stress, and in plant-pathogen interactions. In plants, polyamines can be degraded via two routes, the so-called terminal catabolic pathway and the back-conversion pathway. In both cases, H2O2 was produced as a by-product. In the terminal catabolic pathway, plant apoplastic polyamine oxidases (PAOs) oxidize spermine and spermidine to 1,3-diaminopropane, H2O2 and the corresponding aminoaldehydes. These compounds cannot be converted directly to other polyamines. Therefore, this route is referred to as the terminal catabolic pathway [PMID 16406305]. In the back-conversion pathway, polyamines are interconverted. The peroxisome-localized PAOs oxidize spermine to spermidine, and consequently oxidize spermidine to putrescine [PMID 18583528]. Putrescine can be further degraded by putrescine oxidase (see putrescine degradation IV). About This Pathway In the back-conversion pathway, unlike in mammals where acetyl-derivatives of spermine and spemidine are the best substrates of PAOs, the plant PAOs characterized so far act much better on spermine and/or spermidine than their acetyl-derivatives [PMID 18583528, 18703589, 16778015].

Reactions in order:
1. spermine + dioxygen + H2O => spermidine + 3-aminopropanal + hydrogen peroxide (EC 1.5.3.17, 1.5.3.16; RXN-9015)
   enzyme: spermine oxidase, encoded by CAL_G010649, CAL_G016265, CAL_G001828, CAL_G007860, CAL_G007143, CAL_G012434, CAL_G001159, CAL_G000922
2. spermidine + dioxygen + H2O => putrescine + 3-aminopropanal + hydrogen peroxide (EC 1.5.3.17; RXN-12089)
   enzyme: spermidine oxidase, encoded by CAL_G010649, CAL_G016265, CAL_G001828, CAL_G007860, CAL_G007143, CAL_G012434, CAL_G001159, CAL_G000922

Genes (8): CAL_G010649, CAL_G016265, CAL_G001828, CAL_G007860, CAL_G007143, CAL_G012434, CAL_G001159, CAL_G000922
